Regulon: Thhalv10025921m.g targets
Species: Eutrema salsugineum
Database: PlantRegMap
Method: promoter scan with the factor's binding motif, no further support

Genes with the motif in their promoter (197):
Thhalv10000106m.g Thhalv10000728m.g Thhalv10000757m.g Thhalv10000835m.g Thhalv10000951m.g Thhalv10001053m.g Thhalv10001112m.g Thhalv10001257m.g Thhalv10001895m.g Thhalv10001949m.g Thhalv10002309m.g Thhalv10002510m.g Thhalv10002599m.g Thhalv10002845m.g Thhalv10002928m.g Thhalv10003245m.g Thhalv10003720m.g Thhalv10003933m.g Thhalv10004843m.g Thhalv10004978m.g Thhalv10004995m.g Thhalv10005094m.g Thhalv10005333m.g Thhalv10005445m.g Thhalv10005452m.g
Thhalv10005488m.g Thhalv10005606m.g Thhalv10005623m.g Thhalv10005785m.g Thhalv10005888m.g Thhalv10006077m.g Thhalv10006265m.g Thhalv10006642m.g Thhalv10006863m.g Thhalv10006907m.g Thhalv10007137m.g Thhalv10007200m.g Thhalv10007302m.g Thhalv10007352m.g Thhalv10007550m.g Thhalv10007658m.g Thhalv10007801m.g Thhalv10008172m.g Thhalv10008241m.g Thhalv10008430m.g Thhalv10008500m.g Thhalv10008524m.g Thhalv10008666m.g Thhalv10008760m.g Thhalv10008844m.g
Thhalv10009408m.g Thhalv10009697m.g Thhalv10009805m.g Thhalv10009875m.g Thhalv10009907m.g Thhalv10009994m.g Thhalv10009996m.g Thhalv10010170m.g Thhalv10010292m.g Thhalv10010347m.g Thhalv10010382m.g Thhalv10010598m.g Thhalv10010639m.g Thhalv10010672m.g Thhalv10010806m.g Thhalv10010900m.g Thhalv10010902m.g Thhalv10011147m.g Thhalv10011519m.g Thhalv10011730m.g Thhalv10011762m.g Thhalv10011999m.g Thhalv10012101m.g Thhalv10012202m.g Thhalv10012325m.g
Thhalv10012605m.g Thhalv10012625m.g Thhalv10012840m.g Thhalv10013313m.g Thhalv10013369m.g Thhalv10013515m.g Thhalv10013728m.g Thhalv10013785m.g Thhalv10014111m.g Thhalv10014187m.g Thhalv10014671m.g Thhalv10014733m.g Thhalv10014769m.g Thhalv10014798m.g Thhalv10014840m.g Thhalv10014984m.g Thhalv10015267m.g Thhalv10015379m.g Thhalv10015567m.g Thhalv10015627m.g Thhalv10015816m.g Thhalv10015892m.g Thhalv10016046m.g Thhalv10016220m.g Thhalv10016579m.g
Thhalv10016714m.g Thhalv10017262m.g Thhalv10017336m.g Thhalv10017560m.g Thhalv10017588m.g Thhalv10017811m.g Thhalv10018063m.g Thhalv10018196m.g Thhalv10018242m.g Thhalv10018344m.g Thhalv10018360m.g Thhalv10018521m.g Thhalv10018604m.g Thhalv10018662m.g Thhalv10018762m.g Thhalv10018785m.g Thhalv10018887m.g Thhalv10019213m.g Thhalv10019247m.g Thhalv10019399m.g Thhalv10019512m.g Thhalv10019638m.g Thhalv10019677m.g Thhalv10019753m.g Thhalv10020463m.g
Thhalv10020611m.g Thhalv10020705m.g Thhalv10020930m.g Thhalv10021210m.g Thhalv10021363m.g Thhalv10021370m.g Thhalv10021620m.g Thhalv10021655m.g Thhalv10021825m.g Thhalv10021850m.g Thhalv10021868m.g Thhalv10021962m.g Thhalv10021982m.g Thhalv10022050m.g Thhalv10022133m.g Thhalv10022149m.g Thhalv10022382m.g Thhalv10022402m.g Thhalv10022446m.g Thhalv10022491m.g Thhalv10022492m.g Thhalv10022510m.g Thhalv10022530m.g Thhalv10022673m.g Thhalv10022752m.g
Thhalv10022972m.g Thhalv10023003m.g Thhalv10023026m.g Thhalv10023064m.g Thhalv10023069m.g Thhalv10023131m.g Thhalv10023188m.g Thhalv10023636m.g Thhalv10023717m.g Thhalv10023719m.g Thhalv10023782m.g Thhalv10023783m.g Thhalv10023883m.g Thhalv10024354m.g Thhalv10024402m.g Thhalv10024691m.g Thhalv10025191m.g Thhalv10025326m.g Thhalv10025665m.g Thhalv10025815m.g Thhalv10025856m.g Thhalv10025964m.g Thhalv10026126m.g Thhalv10026223m.g Thhalv10026449m.g
Thhalv10026464m.g Thhalv10026594m.g Thhalv10026664m.g Thhalv10026820m.g Thhalv10026856m.g Thhalv10026898m.g Thhalv10026938m.g Thhalv10027543m.g Thhalv10027601m.g Thhalv10027666m.g Thhalv10028019m.g Thhalv10028114m.g Thhalv10028581m.g Thhalv10028681m.g Thhalv10028770m.g Thhalv10028774m.g Thhalv10028904m.g Thhalv10029137m.g Thhalv10029282m.g Thhalv10029398m.g Thhalv10029488m.g Thhalv10029533m.g
